# Hypoxylon sp. FL0543 v1.0 (HyFL0543_1)

Carbohydrate-active enzymes of this genome, by CAZy family (JGI protein ids).
Taxonomy ID: 1896109
Lineage: cellular organisms; Eukaryota; Opisthokonta; Fungi; Dikarya; Ascomycota; saccharomyceta; Pezizomycotina; leotiomyceta; sordariomyceta; Sordariomycetes; Xylariomycetidae; Xylariales; Hypoxylaceae; Hypoxylon; unclassified Hypoxylon
PMID: 34797921
Glycoside Hydrolases (GH) in 239 proteins; GlycosylTransferases (GT) in 95 proteins; Polysaccharide Lyases (PL) in 10 proteins; Carbohydrate Esterases (CE) in 26 proteins; Auxiliary Activitys (AA) in 92 proteins; Carbohydrate-Binding Modules (CBM) in 38 proteins

GH1 (1): 16775
GH2 (10): 372772; 368249; 255174; 27106; 404403; 110712; 126203; 416337; 373338; 405526
GH3 (17): 364199; 364051; 417560; 397037; 115786; 421546; 279655; 399827; 419097; 106668; 382627; 376374; 147704; 54434; 409809; 311574; 412146
GH5 (15): 167411; 27211; 416224; 126706; 411724; 381437; 179128; 1519; 423383; 401314; 61079; 421059; 263401; 380993; 381962
GH6 (1): 321005
GH7 (4): 423027; 421619; 420530; 402450
GH10 (2): 134302; 411134
GH11 (2): 308595; 342873
GH13 (3): 416855; 362234; 58020
GH13+GH133 (1): 398160
GH15 (1): 126527
GH15+CBM20 (1): 379690
GH16 (14): 406713; 365097; 145694; 135501; 410466; 417185; 115564; 362424; 415515; 258460; 382088; 256816; 371998; 279707
GH16+CBM1 (1): 187076
GH17 (7): 270800; 391030; 222041; 375192; 77214; 157129; 421009
GH18 (13): 395932; 20639; 84744; 392785; 389001; 372114; 364541; 323717; 412533; 401878; 396804; 414539; 374711
GH18+CBM18 (1): 51931
GH18+CBM18+GH18 (1): 417928
GH20 (2): 362374; 408354
GH25 (1): 405889
GH27 (1): 370766
GH27+CBMnc (1): 364526
GH28 (3): 412703; 362427; 411889
GH29 (2): 405920; 385387
GH30 (4): 407282; 397739; 278464; 406587
GH31 (5): 46333; 419180; 404923; 322156; 403314
GH32 (1): 418346
GH35 (4): 362078; 410599; 371667; 376801
GH36 (2): 37735; 392818
GH37 (2): 400680; 112635
GH38 (1): 401866
GH43 (11): 399298; 418337; 213477; 387369; 40623; 404842; 45950; 2493; 72009; 364121; 75357
GH43+CBM35 (3): 413698; 374839; 405366
GH43+CBM66 (1): 147539
GH43+CBM91 (2): 244239; 230226
GH43+CBMnc (1): 373386
GH45 (1): 121689
GH47 (8): 390020; 253985; 424794; 412424; 366076; 388193; 409959; 392725
GH51 (2): 404470; 102309
GH53 (1): 408780
GH55 (6): 401153; 414847; 22570; 272455; 162948; 405386
GH62 (1): 387303
GH63 (1): 382226
GH64 (3): 401447; 410255; 380912
GH67 (1): 412260
GH71 (2): 204374; 384916
GH72 (4): 180732; 104582; 371312; 390713
GH72+CBM43 (2): 372198; 418760
GH74 (1): 275664
GH75 (2): 421508; 373746
GH76 (11): 290494; 403908; 307704; 348592; 62426; 423732; 392180; 384986; 408516; 402259; 364471
GH78 (2): 407794; 268078
GH79 (4): 384080; 78478; 402557; 405588
GH81 (1): 264416
GH92 (7): 369400; 92997; 373732; 371457; 404821; 319404; 381677
GH93 (3): 380972; 334575; 404220
GH94 (1): 258612
GH105 (3): 22032; 280464; 376237
GH115 (1): 385075
GH125 (3): 191561; 402703; 344723
GH127 (1): 403456
GH128 (4): 197092; 164810; 387560; 419424
GH131 (1): 13268
GH132 (2): 93188; 365904
GH142 (1): 406360
GH152 (1): 286096
GH154 (1): 403954
GH195 (1): 422794
GHnc (8): 100998; 412076; 419507; 80311; 396058; 235797; 378407; 411905
GT1 (8): 327382; 174285; 407104; 37147; 409973; 404386; 378556; 27121
GT2 (13): 370091; 48815; 405598; 158253; 377926; 370095; 404514; 141930; 138933; 408684; 411164; 195279; 406196
GT3 (1): 361684
GT4 (5): 160050; 100146; 198747; 399043; 325417
GT8 (4): 406926; 398020; 88469; 327667
GT15 (6): 354590; 402642; 366920; 193263; 367860; 40639
GT17 (1): 254491
GT20 (3): 58888; 404501; 397997
GT21 (1): 252363
GT22 (4): 408327; 416820; 14014; 213545
GT24 (1): 391074
GT31 (3): 93981; 399962; 403672
GT32 (2): 38837; 69648
GT33 (1): 402003
GT34 (2): 101424; 208650
GT35 (1): 367735
GT39 (3): 395100; 154004; 376159
GT41 (1): 406900
GT48 (1): 105813
GT50 (1): 57145
GT57 (2): 407990; 188340
GT58 (1): 227256
GT59 (1): 369392
GT62 (4): 317667; 421127; 376335; 397929
GT66 (1): 417801
GT69 (2): 148516; 372131
GT76 (1): 371786
GT90 (5): 403922; 388088; 398860; 246817; 399405
GT139 (1): 384163
GTnc (15): 84147; 415347; 403227; 166852; 143831; 407964; 180139; 410465; 69941; 415814; 405296; 386729; 403835; 64246; 414231
PL1 (2): 413738; 379680
PL4 (4): 381340; 204398; 225293; 268276
PL20 (2): 17814; 362061
PL26 (1): 85438
PL42 (1): 385180
CE1 (5): 391553; 401296; 75155; 413809; 403600
CE3 (2): 380411; 420841
CE4 (3): 381454; 368381; 195221
CE5 (6): 76631; 399478; 420966; 381374; 418806; 421461
CE8 (1): 410182
CE9 (1): 417559
CE12 (2): 416971; 394782
CE15 (3): 420418; 85798; 407816
CE16 (1): 261586
AA1 (10): 405260; 402360; 376835; 395570; 423229; 406679; 338684; 410792; 419871; 65010
AA2 (4): 408587; 423435; 374116; 398335
AA3 (31): 403877; 400398; 414542; 353078; 404664; 107468; 110088; 409805; 275106; 21437; 391474; 422305; 63038; 72076; 89192; 423861; 256604; 406892; 420772; 403150; 377642; 416633; 364463; 110505; 401302; 402498; 212859; 393172; 258872; 422791; 415179
AA4 (3): 290158; 412200; 48123
AA5 (1): 401705
AA6 (1): 414533
AA7 (2): 418778; 416151
AA8 (3): 406424; 214363; 416172
AA8+AA3 (1): 318072
AA8+AA3+CBM1 (1): 409173
AA9 (21): 414096; 381707; 269213; 256993; 218544; 85874; 318285; 420904; 386284; 424088; 413489; 409139; 415530; 363686; 392527; 423409; 328155; 240886; 174069; 370961; 107878
AA9+CBM1 (3): 252580; 406007; 405777
AA11 (3): 412800; 338181; 417935
AA12 (3): 416913; 406253; 406416
AA13 (1): 410605
AA14 (1): 420358
AA16 (1): 407602
CBM1+GH5 (1): 124038
CBM1+GH6 (1): 36550
CBM13 (1): 413085
CBM18 (1): 406405
CBM18+CBM18+CBM18+CE4 (1): 404596
CBM18+CE4 (1): 18326
CBM18+GH16 (1): 407126
CBM20 (1): 424330
CBM21 (1): 401498
CBM48 (2): 355769; 411400
CBM48+GH13 (1): 412017
CBM50 (3): 370201; 203781; 22920
CBM50+CBM50 (1): 91949
CBM50+CBM50+CBM18+GH18 (1): 35642
CBM52 (1): 404482
CBMnc (1): 400739